Pathway: Nicotinate and nicotinamide metabolism - Streptomyces actuosus
KEGG pathway sact00760
Organism: Streptomyces actuosus (Prokaryotes > Bacteria > Actinomycetota > Streptomyces)
The steps and any description are KEGG's general ones. This genome's genes are matched to them by orthology.
Only part of this genome's gene assignments is listed here.
Class: Metabolism > Metabolism of cofactors and vitamins

NAD biosynthesis, aspartate => quinolinate => NAD (module M00115, complete in this genome)
1) L-Aspartate => Iminoaspartate. L-Aspartate + Oxygen <=> Iminoaspartate + Hydrogen peroxide (R00481, EC 1.4.3.16). Catalysed by L-aspartate oxidase: DMT42_21865.
2) Iminoaspartate => Quinolinate. Quinolinate + 2 H2O + Orthophosphate <=> Iminoaspartate + Glycerone phosphate (R04292, EC 2.5.1.72). Catalysed by quinolinate synthase: DMT42_10850.
3) Quinolinate => Nicotinate D-ribonucleotide. Nicotinate D-ribonucleotide + Diphosphate + CO2 <=> Quinolinate + 5-Phospho-alpha-D-ribose 1-diphosphate (R03348, EC 2.4.2.19). Catalysed by nicotinate-nucleotide pyrophosphorylase (carboxylating): DMT42_21870.
4) Nicotinate D-ribonucleotide <=> Deamino-NAD+. ATP + Nicotinate D-ribonucleotide <=> Diphosphate + Deamino-NAD+ (R03005, EC 2.7.7.18). Catalysed by nicotinate-nucleotide adenylyltransferase: DMT42_13380.
5) Deamino-NAD+ => NAD+. ATP + Deamino-NAD+ + Ammonia <=> AMP + Diphosphate + NAD+ (R00189, EC 6.3.1.5). Catalysed by NAD+ synthase: DMT42_20725. Alternatively: ATP + Deamino-NAD+ + L-Glutamine + H2O <=> AMP + Diphosphate + NAD+ + L-Glutamate (R00257, EC 6.3.5.1). Catalysed by NAD+ synthase (glutamine-hydrolysing): DMT42_11475.

Further reactions
* Succinate semialdehyde => Succinate. Succinate semialdehyde + NAD+ + H2O <=> Succinate + NADH + H+ (R00713, EC 1.2.1.16). Catalysed by succinate-semialdehyde dehydrogenase / glutarate-semialdehyde dehydrogenase: DMT42_05060, gabD2 (DMT42_23710).
* Succinate semialdehyde => Succinate. Succinate semialdehyde + NADP+ + H2O <=> Succinate + NADPH + H+ (R00714, EC 1.2.1.16, 1.2.1.79). Catalysed by succinate-semialdehyde dehydrogenase / glutarate-semialdehyde dehydrogenase: DMT42_05060, gabD2.
* Nicotinate D-ribonucleotide <=> Nicotinate. Nicotinate D-ribonucleotide + Diphosphate + ADP + Orthophosphate <=> Nicotinate + 5-Phospho-alpha-D-ribose 1-diphosphate + ATP + H2O + H+ (R01724, EC 6.3.4.21). Catalysed by nicotinate phosphoribosyltransferase: DMT42_15260.
* Nicotinate D-ribonucleotide => Nicotinate D-ribonucleoside. Nicotinate D-ribonucleotide + H2O <=> Nicotinate D-ribonucleoside + Orthophosphate (R03346, EC 3.1.3.5). Catalysed by 5'-nucleotidase: DMT42_18240; 5'-nucleotidase: DMT42_14990.
* Nicotinate D-ribonucleoside <=> Nicotinate. Nicotinate D-ribonucleoside + Orthophosphate <=> Nicotinate + alpha-D-Ribose 1-phosphate + H+ (R02295, EC 2.4.2.1). Catalysed by purine-nucleoside phosphorylase: DMT42_24485.
* Deamino-NAD+ => Nicotinate D-ribonucleotide. Deamino-NAD+ + H2O <=> AMP + Nicotinate D-ribonucleotide (R03004, EC 3.6.1.22). Catalysed by NAD+ diphosphatase: DMT42_25810.
* Nicotinamide => Nicotinate. Nicotinamide + H2O <=> Nicotinate + Ammonia (R01268, EC 3.5.1.19). Catalysed by nicotinamidase/pyrazinamidase: DMT42_15265.
* NAD+ => Nicotinamide D-ribonucleotide. NAD+ + H2O <=> AMP + Nicotinamide D-ribonucleotide (R00103, EC 3.6.1.22). Catalysed by NAD+ diphosphatase: DMT42_25810.
* Nicotinamide D-ribonucleotide <=> NAD+. ATP + Nicotinamide D-ribonucleotide <=> Diphosphate + NAD+ (R00137, EC 2.7.7.18). Catalysed by nicotinate-nucleotide adenylyltransferase: DMT42_13380.
* NAD+ => NADP+. ATP + NAD+ <=> ADP + NADP+ (R00104, EC 2.7.1.23). Catalysed by NAD+ kinase: DMT42_08060.
* NAD+ => Nicotinamide. NAD+ + Histone N6-acetyl-L-lysine + H2O <=> Nicotinamide + Histone-L-lysine + O-Acetyl-ADP-ribose + H+ (R10633, EC 2.3.1.286). Catalysed by NAD-dependent protein deacetylase/lipoamidase: DMT42_31175.
* NAD+ => Nicotinamide. NAD+ + Protein N6-acetyl-L-lysine + H2O <=> Nicotinamide + Protein lysine + O-Acetyl-ADP-ribose + H+ (R10634, EC 2.3.1.286). Catalysed by NAD-dependent protein deacetylase/lipoamidase: DMT42_31175.
* NAD+ <=> NADP+. NADPH + NAD+ + H+ <=> NADP+ + NADH + H+ (R13176, EC 7.1.1.1). Catalysed by proton-translocating NAD(P)+ transhydrogenase subunit alpha: DMT42_01260; proton-translocating NAD(P)+ transhydrogenase subunit beta: DMT42_01255.
* Nicotinamide D-ribonucleotide => Nicotinate D-ribonucleotide. Nicotinamide D-ribonucleotide + H2O <=> Nicotinate D-ribonucleotide + Ammonia (R02322, EC 3.5.1.42). Catalysed by nicotinamide-nucleotide amidase: DMT42_28655.
* Nicotinamide D-ribonucleotide => Nicotinamide-beta-riboside. Nicotinamide D-ribonucleotide + H2O <=> Nicotinamide-beta-riboside + Orthophosphate (R02323, EC 3.1.3.5). Catalysed by 5'-nucleotidase: DMT42_18240; 5'-nucleotidase: DMT42_14990.
* Nicotinamide-beta-riboside <=> Nicotinamide. Nicotinamide-beta-riboside + Orthophosphate <=> Nicotinamide + alpha-D-Ribose 1-phosphate (R02294, EC 2.4.2.1). Catalysed by purine-nucleoside phosphorylase: DMT42_24485.

Modules complete in this genome
* NAD biosynthesis, aspartate => quinolinate => NAD (M00115)
